Sulfur relay system - Mirounga leonina (Southern elephant seal)
KEGG pathway mlx04122
Organism: Mirounga leonina (Southern elephant seal) (Eukaryotes > Animals > Mammals > Carnivora)
The steps and any description are KEGG's general ones. This genome's genes are matched to them by orthology.
Class: Genetic Information Processing > Folding, sorting and degradation

[Interactions and regulation (reference wiring, genes placed by orthology)]
NFS1 activates MPST/TST.
MPST/TST activates MOCS3.
CTU1/117998308 [CTU1] activates CTU2.
NFS1 activates MOCS3.
URM1 activates MOCS3.
118006812 [MOCS2B] binds MOCS3.

[Genes]
MPST (117998723): 3-mercaptopyruvate sulfurtransferase isoform X1 [K01011; EC 2.8.1.1, 2.8.1.2]
TST (117998725): thiosulfate sulfurtransferase [K01011; EC 2.8.1.1, 2.8.1.2]
118006812: molybdopterin synthase catalytic subunit [K03635; EC 2.8.1.12]
NFS1 (118011427): cysteine desulfurase [K04487; EC 2.8.1.7]
MOCS3 (118024094): adenylyltransferase and sulfurtransferase [K11996; EC 2.7.7.80, 2.8.1.11]
URM1 (118017628): ubiquitin related modifier 1 [K12161]
117998308: cytoplasmic tRNA 2-thiolation protein 1 [K14168; EC 2.7.7.-]
CTU1 (117998309): cytoplasmic tRNA 2-thiolation protein 1 [K14168; EC 2.7.7.-]
CTU2 (118023468): cytoplasmic tRNA 2-thiolation protein 2 [K14169]
